Target: FAM89A
Organism: Homo sapiens
Evidence: text mining, prediction, high-throughput screens or automatic expansion of pathway diagrams; not curated as such by hand
Identifier: Q96GI7
Protein name: Protein FAM89A

Text-mined or predicted regulation:
- Transcription factors without a cited paper, each regulates transcription of FAM89A: ATF7, GFI1B, HINFP, MEIS2, NFE2L1, PKNOX1, ZNF24, ZNF584 [ReMap, DoRothEA confidence D]; CEBPA [ARACNe-GTEx, PAZAR, DoRothEA confidence D]; CTCF, E2F1, EGR1, ESR1, STAT1, TFAP2C [PAZAR, DoRothEA confidence D]; TEAD2 [ARACNe-GTEx, ReMap, DoRothEA confidence C]

Intercellular roles and location: intracellular